Riboflavin biosynthesis in Pontimicrobium aquaticum

Class: Cofactor biosynthesis. Proteins placed by automatic annotation (unreviewed entries).

Sub-pathway: 2-hydroxy-3-oxobutyl phosphate from D-ribulose 5-phosphate
Step 1 of 1: 3,4-dihydroxy-2-butanone-4-phosphate synthase (EC 4.1.99.12). Genes: ribB (E5167_13340, A0A4U0EPS0)
  D-ribulose 5-phosphate = (2S)-2-hydroxy-3-oxobutyl phosphate + formate + H(+) [RHEA:18457]

Sub-pathway: 5-amino-6-(D-ribitylamino)uracil from GTP
Step 2 of 4: diaminohydroxyphosphoribosylaminopyrimidine deaminase (EC 3.5.4.26); 5-amino-6-(5-phosphoribosylamino)uracil reductase (EC 1.1.1.193). Genes: ribD (E5167_09560, A0A4U0EW19)
  2,5-diamino-6-hydroxy-4-(5-phosphoribosylamino)-pyrimidine + H2O + H(+) = 5-amino-6-(5-phospho-D-ribosylamino)uracil + NH4(+) [RHEA:21868]
  5-amino-6-(5-phospho-D-ribitylamino)uracil + NADP(+) = 5-amino-6-(5-phospho-D-ribosylamino)uracil + NADPH + H(+) [RHEA:17845]

Sub-pathway: riboflavin from 2-hydroxy-3-oxobutyl phosphate and 5-amino-6-(D-ribitylamino)uracil
Step 1 of 2: 6,7-dimethyl-8-ribityllumazine synthase (EC 2.5.1.78). Genes: ribH (E5167_06275, A0A4U0EWP2)
  (2S)-2-hydroxy-3-oxobutyl phosphate + 5-amino-6-(D-ribitylamino)uracil = 6,7-dimethyl-8-(1-D-ribityl)lumazine + phosphate + 2 H2O + H(+) [RHEA:26152]
